One subsystem of EMBL GEMs Arthrobacter cupressi CGMCC 1 10783, a genome-scale metabolic model of Arthrobacter cupressi CGMCC 1 10783: 3 reactions and 2 genes.
The model file names no subsystems; reactions are grouped by the subsystem or pathway that their identifiers have in BiGG, VMH, KEGG or MetaCyc, so a group may be only a fragment of its pathway.

- 5,6-dihydrouracil + H2O -> H+ + N-Carbamoyl-beta-alanine in the cytosol. Dihydropyrimidinase (5,6-dihydrouracil) (EC 3.5.2.2), encoded by WP_074587670.1.
- 2 H+ + H2O + N-Carbamoyl-beta-alanine -> Beta-Alanine + CO2 + Ammonium in the cytosol. B-ureidopropionase (EC 3.5.1.6), encoded by WP_074590343.1.
- 5,6-dihydrouracil + NADP+ <-> H+ + NADPH + Uracil in the cytosol. Dihydrouracil dehydrogenase (NADP) (EC 1.3.1.2), no gene assigned.

Subsystem: Pyrimidine catabolism